Fatty acids biosynthesis in Pseudoclavibacter Marseille-Q3772

Genome GCF_916618895.1 (Actinomycetota); 9 of 15 orthologous groups present.

- FabD, Malonyl CoA-acyl carrier protein transacylase (COG0331; EC 2.3.1.39): LG370_RS01545 (WP_225751086.1, 309 aa)
- FabH, 3-oxoacyl-[acyl-carrier-protein] synthase III (COG0332; EC 2.3.1.41;EC 2.3.1.180): LG370_RS01540 (WP_225751085.1, 335 aa)
- FabG, 3-oxoacyl-[acyl-carrier-protein] reductase (COG1028; EC 1.1.1.100): LG370_RS01715 (WP_225751118.1, 259 aa), LG370_RS01870 (WP_225751145.1, 237 aa), LG370_RS02570 (WP_225751267.1, 253 aa), LG370_RS02910 (WP_225751333.1, 251 aa), LG370_RS05945 (WP_225751868.1, 262 aa)
- FabB, 3-oxoacyl-[acyl-carrier-protein] synthase (COG0304; EC 2.3.1.41): LG370_RS01530 (WP_225751083.1, 416 aa)
- PaaJ, Acetyl-CoA acetyltransferase (COG0183; EC 2.3.1.9): LG370_RS02490 (WP_225751253.1, 417 aa)
- FadB, 3-hydroxyacyl-CoA dehydrogenase (COG1250; EC 1.1.1.35): LG370_RS02495 (WP_225751254.1, 724 aa), LG370_RS05550 (WP_225751793.1, 294 aa)
- CaiD, Enoyl-CoA hydratase/carnithine racemase (COG1024; EC 4.2.1.17;EC 4.2.1.149): LG370_RS02495 (WP_225751254.1, 724 aa)
- CaiA, Acyl-CoA dehydrogenase (COG1960; EC 1.3.99.-): LG370_RS01810 (WP_225751134.1, 389 aa), LG370_RS05600 (WP_225751803.1, 724 aa)
- AcpP, Acyl carrier protein (COG0236): LG370_RS01535 (WP_225751084.1, 82 aa)
Not found in this genome: AccA (COG0825), AccB (COG0511), AccC (COG0439), AccD (COG0777), FabA (COG0764), FabI (COG0623)
